UDP-alpha-D-xylose biosynthesis in Algoriphagus boritolerans DSM 17298 = JCM 18970

Class: Nucleotide-sugar biosynthesis. Proteins placed by automatic annotation (unreviewed entries).

Other members. Genes: SAMN03080598_00370 (A0A1H5SBF1)
